AGORA2 Escherichia sp 3 2 53FAA: Galactose metabolism
Organism: Escherichia sp 3 2 53FAA
10 reactions and 17 genes.

1. galactonate dehydratase (GALCTND), EC 4.2.1.6
   D-Galactonate => 2-Dehydro-3-deoxy-D-galactonate + Water  (cytosol)
   Genes: 469598.5.peg.4528

2. 2-dehydro-3-deoxygalactonokinase (DDGALK), EC 2.7.1.58
   2-Dehydro-3-deoxy-D-galactonate + ATP => 2-Dehydro-3-deoxy-D-galactonate 6-phosphate + ADP + proton  (cytosol)
   Genes: 469598.5.peg.4530 or 469598.5.peg.4810

3. 2-dehydro-3-deoxy-6-phosphogalactonate aldolase (DDPGALA), EC 4.1.2.21
   2-Dehydro-3-deoxy-D-galactonate 6-phosphate <=> Glyceraldehyde 3-phosphate + Pyruvate  (cytosol)
   Genes: 469598.5.peg.4529 or 469598.5.peg.4809

4. Tagatose-bisphosphate aldolase (TGBPA), EC 4.1.2.40
   D-Tagatose 1,6-biphosphate <=> Dihydroxyacetone phosphate + Glyceraldehyde 3-phosphate  (cytosol)
   Genes: 469598.5.peg.1075 or 469598.5.peg.2679 or (469598.5.peg.4486 and 469598.5.peg.4487) or 469598.5.peg.962

5. UTP-Glucose-1-Phosphate Uridylyltransferase (GALU), EC 2.7.7.9
   D-Glucose 1-phosphate + proton + UTP <=> Diphosphate + UDPglucose  (cytosol)
   Genes: 469598.5.peg.2359 or 469598.5.peg.2622

6. UDPglucose 4-Epimerase (UDPG4E), EC 5.1.3.2
   UDPglucose <=> UDP-D-galactose(2-)  (cytosol)
   Genes: 469598.5.peg.263

7. Galactose-1-Phosphate Uridylyltransferase (GALT), EC 2.7.7.10, 2.7.7.64
   D-galactopyranose 1-phosphate + proton + UTP <=> Diphosphate + UDP-D-galactose(2-)  (cytosol)
   Genes: 469598.5.peg.264

8. Galactitol-1-phosphate dehydrogenase (GLTPD), EC 1.1.1.251
   Galactitol 1-phosphate + Nicotinamide adenine dinucleotide <=> proton + Nicotinamide adenine dinucleotide - reduced + D-Tagatose 6-phosphate  (cytosol)
   Genes: 469598.5.peg.2674

9. b-galactosidase (LACZ), EC 3.2.1.23
   Water + Lactose => D-Galactose + D-glucose  (cytosol)
   Genes: 469598.5.peg.627

10. Galactokinase (GALK), EC 2.7.1.6
   ATP + D-Galactose => ADP + D-galactopyranose 1-phosphate + proton  (cytosol)
   Genes: 469598.5.peg.265